# Toluene degradation - Delftia lacustris
KEGG pathway dla00623
Organism: Delftia lacustris (Prokaryotes > Bacteria > Betaproteobacteria > Delftia)
The steps and any description are KEGG's general ones. This genome's genes are matched to them by orthology.
Class: Metabolism > Xenobiotics biodegradation and metabolism

[Reactions]
Benzaldehyde => Benzoate. Benzaldehyde + NAD+ + H2O <=> Benzoate + NADH + H+ (R01419, EC 1.2.1.28). Catalysed by benzaldehyde dehydrogenase (NAD): I6G47_30565.
3-Hydroxybenzaldehyde => 3-Hydroxybenzoate. 3-Hydroxybenzaldehyde + NAD+ + H2O <=> 3-Hydroxybenzoate + NADH + H+ (R07667, EC 1.2.1.28). Catalysed by benzaldehyde dehydrogenase (NAD): I6G47_30565.
4-Hydroxybenzaldehyde => 4-Hydroxybenzoate. 4-Hydroxybenzaldehyde + NAD+ + H2O <=> 4-Hydroxybenzoate + NADH + H+ (R01293, EC 1.2.1.28). Catalysed by benzaldehyde dehydrogenase (NAD): I6G47_30565.
4-Methylcatechol => 3-Methyl-cis,cis-hexadienedioate. 4-Methylcatechol + Oxygen <=> 3-Methyl-cis,cis-hexadienedioate (R05299, EC 1.13.11.1). Catalysed by catechol 1,2-dioxygenase: I6G47_14960.
3-Methyl-cis,cis-hexadienedioate => 4-Methylmuconolactone. 4-Methylmuconolactone <=> 3-Methyl-cis,cis-hexadienedioate (R05300, EC 5.5.1.1). Catalysed by muconate cycloisomerase: I6G47_14945.
3-Methyl-cis,cis-hexadienedioate <=> 3-Methylmuconolactone (R09229, EC 5.5.1.1). Catalysed by muconate cycloisomerase: I6G47_14945.
3-Chloro-2-methyldienelactone => 3-Chloro-2-methylmaleylacetate. 3-Chloro-2-methyldienelactone + H2O <=> 3-Chloro-2-methylmaleylacetate (R09220, EC 3.1.1.45). Catalysed by carboxymethylenebutenolidase: I6G47_29290.
2-Chloro-5-methyl-cis-dienelactone => 2-Chloro-5-methylmaleylacetate. 2-Chloro-5-methyl-cis-dienelactone + H2O <=> 2-Chloro-5-methylmaleylacetate (R09222, EC 3.1.1.45). Catalysed by carboxymethylenebutenolidase: I6G47_29290.
2-Chloro-5-methylmaleylacetate => 5-Methylmaleylacetate. 2-Chloro-5-methylmaleylacetate + NADH + H+ <=> 5-Methylmaleylacetate + NAD+ + Hydrochloric acid (R09223, EC 1.3.1.32). Catalysed by maleylacetate reductase: I6G47_32010, I6G47_32135, I6G47_33665.
5-Methylmaleylacetate => 2-Methyl-3-oxoadipate. 5-Methylmaleylacetate + NADH + H+ <=> 2-Methyl-3-oxoadipate + NAD+ (R09224, EC 1.3.1.32). Catalysed by maleylacetate reductase: I6G47_32010, I6G47_32135, I6G47_33665.
